Organism: Carboxydocella thermautotrophica. Proteins placed by automatic annotation (unreviewed entries).

Sub-pathway: sulfite from sulfate
Step 1 of 3: sulfate adenylyltransferase (EC 2.7.7.4). Genes: sat (CFE_1038, A0A2R4MZG3)
  sulfate + ATP + H(+) = adenosine 5'-phosphosulfate + diphosphate [RHEA:18133]
Step 2 of 3: adenylyl-sulfate kinase (EC 2.7.1.25). Genes: cysC (CFE_1040, A0A2R4MZE7)
  adenosine 5'-phosphosulfate + ATP = 3'-phosphoadenylyl sulfate + ADP + H(+) [RHEA:24152]

Pathway: hydrogen sulfide biosynthesis (sulfur metabolism) in Carboxydocella thermautotrophica.
